IMP biosynthesis via salvage pathway in Listeria grandensis FSL F6-0971

Class: Purine metabolism. Proteins placed by automatic annotation (unreviewed entries).

Sub-pathway: IMP from hypoxanthine
Step 1 of 1: hypoxanthine phosphoribosyltransferase (EC 2.4.2.8). Genes: PGRAN_14223 (W7B226)
  IMP + diphosphate = hypoxanthine + 5-phospho-alpha-D-ribose 1-diphosphate [RHEA:17973]
  GMP + diphosphate = guanine + 5-phospho-alpha-D-ribose 1-diphosphate [RHEA:25424]
